A KEGG organism pathway
Organism: Methanofollis formosanus (Prokaryotes > Archaea > Methanobacteriota > Methanofollis)
The steps and any description are KEGG's general ones. This genome's genes are matched to them by orthology.
Only part of this genome's gene assignments is listed here.

Reactions:
  Acetyl-CoA => Acetoacetyl-CoA. 2 Acetyl-CoA <=> CoA + Acetoacetyl-CoA (R00238, EC 2.3.1.9). Catalysed by acetyl-CoA C-acetyltransferase: E2N92_08670.
  D-Ribulose 1,5-bisphosphate => 2-Phosphoglycolate + 3-Phospho-D-glycerate. D-Ribulose 1,5-bisphosphate + Oxygen <=> 3-Phospho-D-glycerate + 2-Phosphoglycolate (R03140, EC 4.1.1.39). Catalysed by ribulose-bisphosphate carboxylase large chain: E2N92_06735.
  2-Phosphoglycolate => Glycolate. 2-Phosphoglycolate + H2O <=> Glycolate + Orthophosphate (R01334, EC 3.1.3.18). Catalysed by phosphoglycolate phosphatase: E2N92_03315.
  Glyoxylate + L-Glutamate => 2-Oxoglutarate + Glycine. Glycine + 2-Oxoglutarate <=> Glyoxylate + L-Glutamate (R00372, EC 2.6.1.-). Catalysed by 2-aminoadipate transaminase: E2N92_08425.
  Glyoxylate => Glycine. L-Alanine + Glyoxylate <=> Pyruvate + Glycine (R00369, EC 2.6.1.-). Catalysed by 2-aminoadipate transaminase: E2N92_08425.
  Glycine => L-Serine. 5,10-Methylenetetrahydrofolate + Glycine + H2O <=> Tetrahydrofolate + L-Serine (R00945, EC 2.1.2.1). Catalysed by glycine hydroxymethyltransferase: E2N92_09665.
  Glycine => Ammonia. Glycine + Tetrahydrofolate + NAD+ <=> 5,10-Methylenetetrahydrofolate + Ammonia + CO2 + NADH + H+ (R01221, EC 1.4.1.27). Catalysed by dihydrolipoyl dehydrogenase: E2N92_09335.
  (S)-Malate <=> Oxaloacetate. (S)-Malate + NAD+ <=> Oxaloacetate + NADH + H+ (R00342, EC 1.1.1.37). Catalysed by malate dehydrogenase: E2N92_08225, E2N92_11725.
  L-Glutamate => L-Glutamine. ATP + L-Glutamate + Ammonia <=> ADP + Orthophosphate + L-Glutamine (R00253, EC 6.3.1.2). Catalysed by glutamine synthetase: glnA (E2N92_05135), E2N92_07385.
  Acetate => Acetyl-CoA. ATP + Acetate + CoA <=> AMP + Diphosphate + Acetyl-CoA (R00235, EC 6.2.1.1). Catalysed by acetyl-CoA synthetase: E2N92_00075, E2N92_00080, acs (E2N92_03555), acs (E2N92_08560).
  N-Formylderivatives => Formate. L-Formylkynurenine + H2O <=> Formate + L-Kynurenine (R01959, EC 3.5.1.9). Catalysed by arylformamidase: E2N92_07160.

Name of this pathway: Glyoxylate and dicarboxylate metabolism - Methanofollis formosanus
KEGG pathway mfk00630
Class: Metabolism > Carbohydrate metabolism

Modules complete in this genome:
  Pentose bisphosphate pathway (nucleoside degradation), archaea, nucleoside/NMP => 3-PGA/glycerone phosphate (M00968)
